Pathway: Bacterial secretion system - Pseudothermotoga lettingae
KEGG pathway tle03070
Organism: Pseudothermotoga lettingae (Prokaryotes > Bacteria > Thermotogota > Pseudothermotoga)
Genes are placed on KEGG's reference pathway by orthology. The organism may not use every step.
Class: Environmental Information Processing > Membrane transport

Gram-negative bacteria secrete a wide range of proteins whose functions include biogenesis of organelles, such as pilli and flagella, nutrient acquisition, virulence, and efflux of drugs and other toxins. Six distinct secretion systems have been shown to mediate protein export through the inner and outer membranes of Gram-negative bacteria. These pathways are highly conserved throughout the Gram-negative bacterial species. In Gram-positive bacteria, secreted proteins are commonly translocated across the single membrane by the Sec pathway or the two-arginine (Tat) pathway.

Genes
Tlet_0306: protein-export membrane protein SecD [K03072]
Tlet_0305: protein-export membrane protein SecF [K03074]
Tlet_0471: preprotein translocase, SecE subunit [K03073]
Tlet_1721: preprotein translocase, SecG subunit [K03075]
Tlet_0599: preprotein translocase, SecY subunit [K03076]
Tlet_0307: preprotein translocase, YajC subunit [K03210]
Tlet_0795: 60 kDa inner membrane insertion protein [K03217]
Tlet_0698: preprotein translocase, SecA subunit [K03070; EC 7.4.2.8]
Tlet_0245: signal recognition particle-docking protein FtsY [K03110]
Tlet_0129: signal recognition particle protein [K03106; EC 3.6.5.4]
